Lysine biosynthesis - Citrus x clementina (clementine)
KEGG pathway cic00300
Organism: Citrus x clementina (clementine) (Eukaryotes > Plants > Eudicots > Rue family)
Genes are placed on KEGG's reference pathway by orthology. The organism may not use every step.
Class: Metabolism > Amino acid metabolism

## Lysine biosynthesis, DAP aminotransferase pathway, aspartate => lysine (module M00527, complete in this genome)
1) L-Aspartate => 4-Phospho-L-aspartate. ATP + L-Aspartate <=> ADP + 4-Phospho-L-aspartate (R00480, EC 2.7.2.4). Catalysed by aspartate kinase: CICLE_v10014778mg; bifunctional aspartokinase / homoserine dehydrogenase 1: CICLE_v10023926mg, CICLE_v10018756mg.
2) 4-Phospho-L-aspartate => L-Aspartate 4-semialdehyde. L-Aspartate 4-semialdehyde + Orthophosphate + NADP+ <=> 4-Phospho-L-aspartate + NADPH + H+ (R02291, EC 1.2.1.11). Catalysed by aspartate-semialdehyde dehydrogenase: CICLE_v10015633mg.
3) L-Aspartate 4-semialdehyde => (2S,4S)-4-Hydroxy-2,3,4,5-tetrahydrodipicolinate. L-Aspartate 4-semialdehyde + Pyruvate <=> (2S,4S)-4-Hydroxy-2,3,4,5-tetrahydrodipicolinate + H2O (R10147, EC 4.3.3.7). Catalysed by 4-hydroxy-tetrahydrodipicolinate synthase: CICLE_v10001621mg.
4) (2S,4S)-4-Hydroxy-2,3,4,5-tetrahydrodipicolinate => 2,3,4,5-Tetrahydrodipicolinate. 2,3,4,5-Tetrahydrodipicolinate + NAD+ + H2O <=> (2S,4S)-4-Hydroxy-2,3,4,5-tetrahydrodipicolinate + NADH + H+ (R04198, EC 1.17.1.8). Catalysed by 4-hydroxy-tetrahydrodipicolinate reductase: CICLE_v10020914mg. Alternatively: 2,3,4,5-Tetrahydrodipicolinate + NADP+ + H2O <=> (2S,4S)-4-Hydroxy-2,3,4,5-tetrahydrodipicolinate + NADPH + H+ (R04199, EC 1.17.1.8). Catalysed by 4-hydroxy-tetrahydrodipicolinate reductase: CICLE_v10020914mg.
5) 2,3,4,5-Tetrahydrodipicolinate <=> LL-2,6-Diaminoheptanedioate. LL-2,6-Diaminoheptanedioate + 2-Oxoglutarate <=> 2,3,4,5-Tetrahydrodipicolinate + L-Glutamate + H2O (R07613, EC 2.6.1.83). Catalysed by LL-diaminopimelate aminotransferase: CICLE_v10028382mg, CICLE_v10003912mg, CICLE_v10001085mg.
6) LL-2,6-Diaminoheptanedioate <=> meso-2,6-Diaminoheptanedioate (R02735, EC 5.1.1.7). Catalysed by diaminopimelate epimerase: CICLE_v10012025mg.
7) meso-2,6-Diaminoheptanedioate => L-Lysine. meso-2,6-Diaminoheptanedioate <=> L-Lysine + CO2 (R00451, EC 4.1.1.20). Catalysed by diaminopimelate decarboxylase: CICLE_v100282842m.

## Further reactions
L-Homoserine <=> L-Aspartate 4-semialdehyde. L-Homoserine + NAD+ <=> L-Aspartate 4-semialdehyde + NADH + H+ (R01773, EC 1.1.1.3). Catalysed by bifunctional aspartokinase / homoserine dehydrogenase 1: CICLE_v10023926mg, CICLE_v10018756mg.
L-Homoserine <=> L-Aspartate 4-semialdehyde. L-Homoserine + NADP+ <=> L-Aspartate 4-semialdehyde + NADPH + H+ (R01775, EC 1.1.1.3). Catalysed by bifunctional aspartokinase / homoserine dehydrogenase 1: CICLE_v10023926mg, CICLE_v10018756mg.

## Compounds on the reference map, across all species
Acetyl-CoA; 2-Oxoglutarate; L-Lysine; L-Aspartate; L-Homoserine; 2-Oxoadipate; L-Aspartate 4-semialdehyde; N6-(L-1,3-Dicarboxypropyl)-L-lysine; LL-2,6-Diaminoheptanedioate; meso-2,6-Diaminoheptanedioate; L-2-Aminoadipate; (R)-2-Hydroxybutane-1,2,4-tricarboxylate; 4-Phospho-L-aspartate; L-2-Amino-6-oxoheptanedioate; 2,3,4,5-Tetrahydrodipicolinate; (Z)-But-1-ene-1,2,4-tricarboxylate; L-2-Aminoadipate 6-semialdehyde; N6-Acetyl-LL-2,6-diaminoheptanedioate; N-Succinyl-LL-2,6-diaminoheptanedioate; N-Succinyl-2-L-amino-6-oxoheptanedioate; UDP-N-acetylmuramoyl-L-alanyl-gamma-D-glutamyl-meso-2,6-diaminopimelate; UDP-N-acetylmuramoyl-L-alanyl-D-glutamyl-6-carboxy-L-lysyl-D-alanyl-D-alanine; alpha-Aminoadipoyl-S-acyl enzyme; N-Acetyl-L-2-amino-6-oxopimelate; L-2-Aminoadipate adenylate; Homoisocitrate; L-Pyrrolysine; LysW-gamma-L-alpha-aminoadipate; LysW-gamma-L-alpha-aminoadipyl 6-phosphate; LysW-gamma-L-alpha-aminoadipate 6-semialdehyde; LysW-gamma-L-lysine; (2S,4S)-4-Hydroxy-2,3,4,5-tetrahydrodipicolinate; (2R,3R)-3-Methylornithine; (2R,3R)-3-Methylornithinyl-N6-lysine; (2R,3R)-3-Methylglutamyl-5-semialdehyde-N6-lysine

## Modules complete in this genome
Lysine biosynthesis, DAP aminotransferase pathway, aspartate => lysine (M00527)

## Related pathways
Glycolysis / Gluconeogenesis; Citrate cycle (TCA cycle); Alanine, aspartate and glutamate metabolism; Glycine, serine and threonine metabolism; Lysine degradation; Pyruvate metabolism; Tropane, piperidine and pyridine alkaloid biosynthesis
